Glutathione biosynthesis in Roseitalea porphyridii

Class: Sulfur metabolism. Proteins placed by automatic annotation (unreviewed entries).

Sub-pathway: glutathione from L-cysteine and L-glutamate
Step 2 of 2: glutathione synthase (EC 6.3.2.3). Genes: gshB (E0E05_01580, A0A4P6UW12)
  gamma-L-glutamyl-L-cysteine + glycine + ATP = glutathione + ADP + phosphate + H(+) [RHEA:13557]
